Gut microbiome atlas model msp_0930: genome-scale metabolic model of unclassified Lachnospiraceae (metagenomic species pangenome msp_0930)
An automatically built model of a metagenomic species pangenome from the Human Gut Microbiome Atlas. It has no gene rules.

The model has 1472 reactions, 1449 metabolites and 0 genes. Metabolites by compartment: cytosol 1300, boundary 148, extracellularC 1.
The model file names no subsystems; reactions are grouped by the subsystem or pathway that their identifiers have in BiGG, VMH, KEGG or MetaCyc, so a group may be only a fragment of its pathway.

Subsystems (reactions, genes):
- Reactions with no subsystem: 379, 0
- Transport: 159, 0
- Exchange and demand reactions: 140, 0
- Purine metabolism: 59, 0
- Porphyrin and chlorophyll metabolism: 41, 0
- Fatty acid biosynthesis: 41, 0
- Pyrimidine metabolism: 38, 0
- Cysteine and methionine metabolism: 30, 0
- Glycolysis / Gluconeogenesis: 22, 0
- Arginine and proline metabolism: 22, 0
- Glycine, serine and threonine metabolism: 20, 0
- Phenylalanine, tyrosine and tryptophan biosynthesis: 18, 0
- Alanine, aspartate and glutamate metabolism: 17, 0
- Amino sugar and nucleotide sugar metabolism: 17, 0
- Lysine biosynthesis: 17, 0
- Aminoacyl-tRNA biosynthesis: 17, 0
- Nicotinate and nicotinamide metabolism: 16, 0
- Terpenoid backbone biosynthesis: 16, 0
- Starch and sucrose metabolism: 15, 0
- One carbon pool by folate: 15, 0
- Galactose metabolism: 13, 0
- Folate biosynthesis: 13, 0
- Pantothenate and CoA biosynthesis: 12, 0
- Valine, leucine and isoleucine biosynthesis: 12, 0
- Histidine metabolism: 12, 0
- Thiamine metabolism: 11, 0
- Pentose phosphate pathway: 11, 0
- Glycerophospholipid metabolism: 10, 0
- Glycerolipid metabolism: 10, 0
- Butanoate metabolism: 10, 0
- Chloroalkane and chloroalkene degradation: 9, 0
- Drug metabolism - other enzymes: 9, 0
- Pyruvate metabolism: 8, 0
- Citrate cycle (TCA cycle): 8, 0
- Streptomycin biosynthesis: 8, 0
- Ubiquinone and other terpenoid-quinone biosynthesis: 8, 0
- Fructose and mannose metabolism: 8, 0
- Benzoate degradation: 8, 0
- Peptidoglycan biosynthesis: 8, 0
- Pentose and glucuronate interconversions: 7, 0
- Glyoxylate and dicarboxylate metabolism: 7, 0
- Methane metabolism: 7, 0
- Propanoate metabolism: 7, 0
- Nitrogen metabolism: 6, 0
- Riboflavin metabolism: 5, 0
- Phenylalanine metabolism: 5, 0
- Glutathione metabolism: 5, 0
- Valine, leucine and isoleucine degradation: 5, 0
- Cyanoamino acid metabolism: 5, 0
- Ascorbate and aldarate metabolism: 5, 0
- Selenocompound metabolism: 5, 0
- Chlorocyclohexane and chlorobenzene degradation: 5, 0
- D-Alanine metabolism: 4, 0
- Lysine degradation: 4, 0
- beta-Alanine metabolism: 4, 0
- Biotin metabolism: 4, 0
- Primary bile acid biosynthesis: 4, 0
- Drug metabolism - cytochrome P450: 4, 0
- Vitamin B6 metabolism: 3, 0
- Sulfur metabolism: 3, 0
- Phosphonate and phosphinate metabolism: 3, 0
- Carbon fixation in photosynthetic organisms: 3, 0
- Tryptophan metabolism: 3, 0
- D-Arginine and D-ornithine metabolism: 3, 0
- Lipoic acid metabolism: 3, 0
- Taurine and hypotaurine metabolism: 2, 0
- Synthesis and degradation of ketone bodies: 2, 0
- Inositol phosphate metabolism: 2, 0
- Tyrosine metabolism: 2, 0
- L-idonate degradation: 2, 0
- D-Glutamine and D-glutamate metabolism: 2, 0
- Lipopolysaccharide biosynthesis: 2, 0
- Phenylpropanoid biosynthesis: 2, 0
- Styrene degradation: 2, 0
- Naphthalene degradation: 2, 0
- Metabolism of xenobiotics by cytochrome P450: 2, 0
- adenosylcobalamin biosynthesis II (aerobic): 2, 0
- Fatty Acid Degradation: 2, 0
- superpathway of fatty acid biosynthesis II (plant): 2, 0
- (aminomethyl)phosphonate degradation: 1, 0
- superoxide radicals degradation: 1, 0
- glucose and glucose-1-phosphate degradation: 1, 0
- superpathway of chorismate metabolism: 1, 0
- S-methyl-5-thio-alpha-D-ribose 1-phosphate degradation II: 1, 0
- sorbitol biosynthesis II: 1, 0
- Toluene degradation: 1, 0
- Sphingolipid metabolism: 1, 0
- superpathway of (Kdo)2-lipid A biosynthesis: 1, 0
- 4-hydroxyphenylacetate degradation: 1, 0
- sedoheptulose bisphosphate bypass: 1, 0
- Retinol metabolism: 1, 0
- L-lysine biosynthesis I: 1, 0
- Tropane, piperidine and pyridine alkaloid biosynthesis: 1, 0
- methylglyoxal degradation VI: 1, 0
- superpathway of seleno-compound metabolism: 1, 0
- enterobacterial common antigen biosynthesis: 1, 0
- Aminobenzoate degradation: 1, 0
- Xylene degradation: 1, 0
- Limonene and pinene degradation: 1, 0
- Biosynthesis of ansamycins: 1, 0
- Biosynthesis of vancomycin group antibiotics: 1, 0
- colanic acid building blocks biosynthesis: 1, 0
- long-chain fatty acid activation: 1, 0
- N-Glycan biosynthesis: 1, 0
- S-adenosyl-L-methionine cycle I: 1, 0
- Ether lipid metabolism: 1, 0
- Penicillin and cephalosporin biosynthesis: 1, 0
- UREA CYCLE: 1, 0
- vancomycin resistance I: 1, 0
- Biosynthesis of unsaturated fatty acids: 1, 0
- superpathway of branched chain amino acid biosynthesis: 1, 0
- spermine and spermidine degradation I: 1, 0
- superpathway of phospholipid biosynthesis I (bacteria): 1, 0
- 1,5-anhydrofructose degradation: 1, 0
- sulfide oxidation III (persulfide dioxygenase): 1, 0
- ATP biosynthesis: 1, 0
- L-leucine degradation I: 1, 0

Biomass reaction Biomass_Bacteria: 54.613 H2O + 59.98 ATP + 0.001787 NAD + 4.5e-05 NADH + 0.000335 NADPH + 0.000112 NADP + 0.000168 CoA + 0.01128 NH3 + 0.000223 FAD + 0.000223 Pyridoxal phosphate + 0.000223 S-Adenosyl-L-methionine + 0.000279 Acetyl-CoA + 0.2557 L-Glutamate + 0.000223 Heme + 0.003008 Mn2+ + 0.5953 Glycine + 0.003008 Zn2+ + 0.4991 L-Alanine + 0.2091 GTP + 0.3334 L-Lysine + 0.2342 L-Aspartate + 0.000223 GSH + 0.00376 Sulfate + 0.2874 L-Arginine + 0.1298 CTP + 0.2557 L-Glutamine + 0.2097 L-Serine + 0.000223 TPP + 0.003008 Cu2+ + 0.1493 L-Methionine + 0.1401 UTP + 0.004512 Ca2+ + 0.05523 L-Tryptophan + 0.18 L-Phenylalanine + 0.134 L-Tyrosine + 3.1e-05 Malonyl-CoA + 9.8e-05 Succinyl-CoA + 0.08899 L-Cysteine + 0.000223 Tetrahydrofolate + 0.004512 Cl- + 0.4378 L-Leucine + 0.02481 dATP + 0.03327 Putrescine + 0.0921 L-Histidine + 0.000223 5-10-Methylenetetrahydrofolate + 0.2148 L-Proline + 0.2342 L-Asparagine + 0.003008 Co2+ + 0.4119 L-Valine + 0.2465 L-Threonine + 0.000223 10-Formyltetrahydrofolate + 0.000223 Chorismate + 0.000223 Riboflavin + 0.02561 dGTP + 0.007519 Mg + 0.006744 Spermidine + 0.2823 L-Isoleucine + 0.000223 5-Methyltetrahydrofolate + 0.02561 dCTP + 0.02481 TTP + 0.000223 Siroheme + 5.5e-05 Bactoprenyl diphosphate + 0.006767 Fe2+ + 0.006767 fe3 + 0.001345 two linked disacharide tripeptide murein units (uncrosslinked, middle of chain) + 0.000605 two disacharide linked murein units, tripeptide crosslinked tetrapeptide (A2pm->D-ala) (middle of chain) + 0.005381 two linked disacharide tetrapeptide murein units (uncrosslinked, middle of chain) + 0.005448 two disacharide linked murein units, tetrapeptide corsslinked tetrapeptide (A2pm->D-ala) (middle of chain) + 0.000673 three disacharide linked murein units (tetrapeptide crosslinked tetrapeptide (A2pm->D-ala) & tetrapeptide corsslinked tetrapeptide (A2pm->D-ala)) (middle of chain) => 59.81 ADP + 58.8062 Phosphate + 0.7498 PPi + 59.81 H+ + Biomass